Organism: Allium sativum
Source: MapMan bin assignment (PLAZA 5.0)

Genes assigned to this bin (1):
- Asa2G03610

MapMan bin: Protein translocation > nucleus > nucleocytoplasmic transport > nuclear pore complex (NPC) > cytoplasmic filaments > nucleoporin (CG1)
Identifier: 23.5.1.1.7.2
Parent bin: Protein translocation > nucleus > nucleocytoplasmic transport > nuclear pore complex (NPC) > cytoplasmic filaments
